One subsystem of AGORA2 Escherichia sp 4 1 40B, a genome-scale metabolic model of Escherichia sp 4 1 40B, version 2.01: 26 reactions and 28 genes.

reaction | equation | compartment | EC | gene rule | PMID
(S)-2-methylbutanoyl-CoA:oxygen 2,3-oxidoreductase | 2 2-methylbutanoyl-CoA(4-) + O2 => 2 2-methylcrotonoyl-CoA(4-) + 2 H2O | cytosol | 1.3.8.1 | 457401.3.peg.2429 | -
dihydroxy-acid dehydratase (2,3-dihydroxy-3-methylbutanoate) | (R)-2,3-Dihydroxy-3-methylbutanoate => 3-methyl-2-oxobutanoate + H2O | cytosol | 4.2.1.9 | 457401.3.4558.peg | -
3-methyl-2-oxobutanoate synthase | 3-Carboxy-3-hydroxy-4-methylpentanoate + CoA + H+ <=> 3-methyl-2-oxobutanoate + Acetyl-CoA + H2O | cytosol | 2.3.3.13, 4.1.3.12 | 457401.3.3577.peg | -
Valine Transaminase | 2-Oxoglutarate + L-valine <=> 3-methyl-2-oxobutanoate + L-glutamate | cytosol | 2.6.1.42, 2.6.1.6 | 457401.3.4557_18.peg | -
Valine-pyruvate aminotransferase, reversible | Pyruvate + L-valine <=> 3-methyl-2-oxobutanoate + L-alanine | cytosol | 2.6.1.66 | 457401.3.4120.peg | -
Isoleucine Transaminase | 2-Oxoglutarate + L-isoleucine <=> 3-methyl-2-oxopentanoate + L-glutamate | cytosol | 2.6.1.42 | 457401.3.4557_18.peg | -
Leucine Transaminase | 2-Oxoglutarate + L-leucine <=> 4-methyl-2-oxopentanoate + L-glutamate | cytosol | 2.6.1.42, 2.6.1.6, 2.6.1.67 | 457401.3.4557_18.peg | -
3 hydroxyisobutyrate dehydrogenase | 3-hydroxy-2-methylpropanoate + NAD+ => 2-methyl-3-oxopropanoate + H+ + NADH | cytosol | 1.1.1.31 | 457401.3.peg.1534 or 457401.3.peg.4628 | -
(2R,3S)-3-methylmalate:NAD+ oxidoreductase | D-erythro-3-Methylmalate + NAD+ => 2-Oxobutanoate + CO2 + NADH | cytosol | - | 457401.3.3576.peg | -
(S)-2-Aceto-2-hydroxybutanoate pyruvate-lyase (carboxylating) | 2-Oxobutanoate + Hydroxy ethyl Thiamin diphosphate <=> (S)-2-Aceto-2-hydroxybutanoate + Thiamine diphosphate | cytosol | 2.2.1.6 | 457401.3.3580_6.peg or 457401.3.3581_7.peg or 457401.3.4017_6.peg or 457401.3.4018_7.peg or 457401.3.4555_6.peg or 457401.3.4556_7.peg | -
(S)-2-Aceto-2-hydroxybutanoate isomerase | (S)-2-Aceto-2-hydroxybutanoate <=> (R)-3-Hydroxy-3-methyl-2-oxopentanoate | cytosol | 1.1.1.86, 5.4.99.3 | 457401.3.peg.4561 | -
(R)-2,3-Dihydroxy-3-methylpentanoate:NADP+ oxidoreductase | (R)-2,3-Dihydroxy-3-methylpentanoate + NADP+ <=> (R)-3-Hydroxy-3-methyl-2-oxopentanoate + H+ + NADPH | cytosol | 1.1.1.86 | 457401.3.peg.4561 | -
ketol-acid reductoisomerase (2-Acetolactate) | (S)-2-Aceto-2-hydroxybutanoate + H+ + NADPH <=> (R)-2,3-Dihydroxy-3-methylpentanoate + NADP+ | cytosol | 1.1.1.86 | 457401.3.4561.peg | -
Dihydroxy-acid dehydratase (2,3-dihydroxy-3-methylpentanoate) | (R)-2,3-Dihydroxy-3-methylpentanoate => 3-methyl-2-oxopentanoate + H2O | cytosol | 4.2.1.9 | 457401.3.4558.peg | -
pyruvatethiamin diphosphate acetaldehydetransferase | H+ + Pyruvate + Thiamine diphosphate => CO2 + Hydroxy ethyl Thiamin diphosphate | cytosol | 2.2.1.6 | (457401.3.peg.3580 and 457401.3.peg.3581) or (457401.3.peg.4017 and 457401.3.peg.4018) or (457401.3.peg.4555 and 457401.3.peg.4556) | -
2-Acetolactate pyruvate-lyase (carboxylating) | (S)-2-Acetolactate + Thiamine diphosphate <=> Hydroxy ethyl Thiamin diphosphate + Pyruvate | cytosol | 2.2.1.6 | 457401.3.3580_6.peg or 457401.3.3581_7.peg or 457401.3.4017_6.peg or 457401.3.4018_7.peg or 457401.3.4555_6.peg or 457401.3.4556_7.peg | -
Lipoamide synthase | S-Acetyldihydrolipoamide + Thiamine diphosphate => Hydroxy ethyl Thiamin diphosphate + lipoamide | cytosol | 1.2.4.1 | 457401.3.peg.3615 | -
3-isopropylmalate dehydrogenase (EC 1.1.1.85) | 3-Carboxy-2-hydroxy-4-methylpentanoate + NAD+ <=> 3-Carboxy-4-methyl-2-oxopentanoate + H+ + NADH | cytosol | 1.1.1.85 | 457401.3.3576.peg | -
2-Oxo-4-methyl-3-carboxypentanoate decarboxylation | 3-Carboxy-4-methyl-2-oxopentanoate + H+ => 4-methyl-2-oxopentanoate + CO2 | cytosol | 1.1.1.85 | - | -
3-isopropylmalate dehydratase | 3-Carboxy-2-hydroxy-4-methylpentanoate <=> 2-Isopropylmaleate + H2O | cytosol | 4.2.1.33 | 457401.3.3574_16.peg or 457401.3.3575_15.peg | -
2-isopropylmalate hydratase | 2-Isopropylmaleate + H2O <=> 3-Carboxy-3-hydroxy-4-methylpentanoate | cytosol | 4.2.1.33 | 457401.3.3574_16.peg or 457401.3.3575_15.peg | -
ketol-acid reductoisomerase (2,3-dihydroxy-3-methylbutanoate) | (R)-2,3-Dihydroxy-3-methylbutanoate + NADP+ <=> (S)-2-Acetolactate + H+ + NADPH | cytosol | 1.1.1.86 | 457401.3.4561.peg | -
(S)-2-Acetolactate isomerase | (S)-2-Acetolactate <=> 2-Oxo-3-hydroxyisovalerate | cytosol | 5.4.99.3, 1.1.1.86 | 457401.3.4561.peg | -
ketol-acid reductoisomerase (2,3-dihydroxy-3-methylbutanoate) | (R)-2,3-Dihydroxy-3-methylbutanoate + NADP+ <=> 2-Oxo-3-hydroxyisovalerate + H+ + NADPH | cytosol | 1.1.1.86 | 457401.3.4561.peg | -
2-Methylacetyl-CoA thiolase | 2-methylacetoacetyl-CoA(4-) + CoA => Acetyl-CoA + Propanoyl-CoA | cytosol | 2.3.1.16 | 457401.3.peg.1533 or 457401.3.peg.4627 | -
Methylmalonyl Coenzyme A Decarboxylase | H+ + (S)-methylmalonyl-CoA(5-) => CO2 + Propanoyl-CoA | cytosol | 4.1.1.9 | 457401.3.peg.2619 | -

Genes: 457401.3.peg.4561, 457401.3.3577.peg, 457401.3.3580_6.peg, 457401.3.3581_7.peg, 457401.3.4017_6.peg, 457401.3.4018_7.peg, 457401.3.4555_6.peg, 457401.3.4556_7.peg, 457401.3.peg.3580, 457401.3.peg.3581, 457401.3.peg.4017, 457401.3.peg.4018, 457401.3.peg.4555, 457401.3.peg.4556, 457401.3.peg.2429, 457401.3.4561.peg, 457401.3.4558.peg, 457401.3.peg.1534, 457401.3.peg.4628, 457401.3.4557_18.peg, 457401.3.3576.peg, 457401.3.3574_16.peg, 457401.3.3575_15.peg, 457401.3.peg.3615, 457401.3.peg.1533, 457401.3.peg.4627, 457401.3.peg.2619, 457401.3.4120.peg

Subsystem: Valine, leucine, and isoleucine metabolism